A KEGG organism pathway
Organism: Prescottella equi (Prokaryotes > Bacteria > Actinomycetota > Prescottella)
Derived from the reference map by orthology, which does not show that the pathway is active here.

[Reaction sequence 1]
(1) Pyruvate => (S)-2-Acetolactate. (S)-2-Acetolactate + CO2 <=> 2 Pyruvate (R00226, EC 2.2.1.6). Catalysed by acetolactate synthase I/II/III large subunit: REQ_31480; acetolactate synthase I/III small subunit: ilvN (REQ_31470).
(2) (S)-2-Acetolactate <=> 3-Hydroxy-3-methyl-2-oxobutanoic acid (R05071, EC 1.1.1.86). Catalysed by ketol-acid reductoisomerase: ilvC (REQ_31460).
(3) 3-Hydroxy-3-methyl-2-oxobutanoic acid <=> (R)-2,3-Dihydroxy-3-methylbutanoate. (R)-2,3-Dihydroxy-3-methylbutanoate + NADP+ <=> 3-Hydroxy-3-methyl-2-oxobutanoic acid + NADPH + H+ (R04440, EC 1.1.1.86). Catalysed by ketol-acid reductoisomerase: ilvC.
  Alternative to steps 2-3: (S)-2-Acetolactate => (R)-2,3-Dihydroxy-3-methylbutanoate. (R)-2,3-Dihydroxy-3-methylbutanoate + NADP+ <=> (S)-2-Acetolactate + NADPH + H+ (R04439, EC 1.1.1.86). Catalysed by ketol-acid reductoisomerase: ilvC.
(4) (R)-2,3-Dihydroxy-3-methylbutanoate => 3-Methyl-2-oxobutanoic acid. (R)-2,3-Dihydroxy-3-methylbutanoate <=> 3-Methyl-2-oxobutanoic acid + H2O (R04441, EC 4.2.1.9). Catalysed by dihydroxy-acid dehydratase: ilvD (REQ_31510), ilvD (REQ_42990).
(5) 3-Methyl-2-oxobutanoic acid => L-Valine. L-Valine + 2-Oxoglutarate <=> 3-Methyl-2-oxobutanoic acid + L-Glutamate (R01214, EC 2.6.1.42). Catalysed by branched-chain amino acid aminotransferase: ilvE (REQ_28380), REQ_39640.
(6) New starting compound: 2-Oxobutanoate => (S)-2-Aceto-2-hydroxybutanoate. Pyruvate + 2-Oxobutanoate <=> (S)-2-Aceto-2-hydroxybutanoate + CO2 (R08648, EC 2.2.1.6). Catalysed by acetolactate synthase I/II/III large subunit: REQ_31480; acetolactate synthase I/III small subunit: ilvN.
(7) (S)-2-Aceto-2-hydroxybutanoate <=> (R)-3-Hydroxy-3-methyl-2-oxopentanoate (R05069, EC 1.1.1.86). Catalysed by ketol-acid reductoisomerase: ilvC.
(8) (R)-3-Hydroxy-3-methyl-2-oxopentanoate <=> (R)-2,3-Dihydroxy-3-methylpentanoate. (R)-2,3-Dihydroxy-3-methylpentanoate + NADP+ <=> (R)-3-Hydroxy-3-methyl-2-oxopentanoate + NADPH + H+ (R05068, EC 1.1.1.86). Catalysed by ketol-acid reductoisomerase: ilvC.
(9) (R)-2,3-Dihydroxy-3-methylpentanoate => (S)-3-Methyl-2-oxopentanoic acid. (R)-2,3-Dihydroxy-3-methylpentanoate <=> (S)-3-Methyl-2-oxopentanoic acid + H2O (R05070, EC 4.2.1.9). Catalysed by dihydroxy-acid dehydratase: ilvD.
(10) (S)-3-Methyl-2-oxopentanoic acid => L-Isoleucine. L-Isoleucine + 2-Oxoglutarate <=> (S)-3-Methyl-2-oxopentanoic acid + L-Glutamate (R02199, EC 2.6.1.42). Catalysed by branched-chain amino acid aminotransferase: ilvE, REQ_39640.

[Reaction sequence 2]
(1) 3-Methyl-2-oxobutanoic acid + Acetyl-CoA => alpha-Isopropylmalate. alpha-Isopropylmalate + CoA <=> Acetyl-CoA + 3-Methyl-2-oxobutanoic acid + H2O (R01213, EC 2.3.3.13). Catalysed by 2-isopropylmalate synthase: leuA (REQ_04300), REQ_41410.
(2) alpha-Isopropylmalate <=> (2R,3S)-3-Isopropylmalate. alpha-Isopropylmalate <=> 2-Isopropylmaleate + H2O (R03968, EC 4.2.1.33). Catalysed by 3-isopropylmalate/(R)-2-methylmalate dehydratase large subunit: leuC (REQ_31360); 3-isopropylmalate/(R)-2-methylmalate dehydratase small subunit: leuD (REQ_31350). Then: (2R,3S)-3-Isopropylmalate <=> 2-Isopropylmaleate + H2O (R04001, EC 4.2.1.33). Catalysed by 3-isopropylmalate/(R)-2-methylmalate dehydratase large subunit: leuC; 3-isopropylmalate/(R)-2-methylmalate dehydratase small subunit: leuD.
(3) (2R,3S)-3-Isopropylmalate => 4-Methyl-2-oxopentanoate. (2R,3S)-3-Isopropylmalate + NAD+ <=> (2S)-2-Isopropyl-3-oxosuccinate + NADH + H+ (R04426, EC 1.1.1.85). Catalysed by 3-isopropylmalate dehydrogenase: REQ_25200, leuB (REQ_31430). Then: 4-Methyl-2-oxopentanoate + CO2 <=> (2S)-2-Isopropyl-3-oxosuccinate (R01652). Non-enzymatic.

[Reaction sequence 3 (genes listed for only part of it)]
(1) Pyruvate => (R)-2-Methylmalate. Reaction R07399. No gene is listed for this step.
(2) (R)-2-Methylmalate => 2-Methylmaleate. (R)-2-Methylmalate <=> 2-Methylmaleate + H2O (R03896, EC 4.2.1.35). Catalysed by 3-isopropylmalate/(R)-2-methylmalate dehydratase large subunit: leuC; 3-isopropylmalate/(R)-2-methylmalate dehydratase small subunit: leuD.
(3) 2-Methylmaleate => D-erythro-3-Methylmalate. 2-Methylmaleate + H2O <=> D-erythro-3-Methylmalate (R03898, EC 4.2.1.35). Catalysed by 3-isopropylmalate/(R)-2-methylmalate dehydratase large subunit: leuC; 3-isopropylmalate/(R)-2-methylmalate dehydratase small subunit: leuD.
(4) D-erythro-3-Methylmalate => 2-Oxobutanoate. 2-Oxobutanoate + CO2 + NADH + H+ <=> D-erythro-3-Methylmalate + NAD+ (R00994, EC 1.1.1.85). Catalysed by 3-isopropylmalate dehydrogenase: REQ_25200, leuB.

[Further reactions]
  L-Threonine => 2-Oxobutanoate. L-Threonine <=> 2-Oxobutanoate + Ammonia (R00996, EC 4.3.1.19). Catalysed by threonine dehydratase: REQ_27520.
  3-Methyl-2-oxobutanoic acid <=> L-Valine. L-Valine + Pyruvate <=> 3-Methyl-2-oxobutanoic acid + L-Alanine (R01215, EC 2.6.1.66). Catalysed by alanine-synthesizing transaminase: REQ_40510.
  L-Leucine <=> 4-Methyl-2-oxopentanoate. L-Leucine + 2-Oxoglutarate <=> 4-Methyl-2-oxopentanoate + L-Glutamate (R01090, EC 2.6.1.42). Catalysed by branched-chain amino acid aminotransferase: ilvE, REQ_39640.

The pathway described above: Valine, leucine and isoleucine biosynthesis - Prescottella equi
KEGG pathway req00290
Class: Metabolism > Amino acid metabolism

[Modules complete in this genome]
  Valine/isoleucine biosynthesis, pyruvate => valine / 2-oxobutanoate => isoleucine (M00019)
  Isoleucine biosynthesis, threonine => 2-oxobutanoate => isoleucine (M00570)
  Leucine biosynthesis, 2-oxoisovalerate => 2-oxoisocaproate (M00432)
